Lipoprotein biosynthesis (signal peptide cleavage) in Novosphingobium malaysiense

Class: Protein modification. Proteins placed by automatic annotation (unreviewed entries).

Other members. Genes: lspA (LK12_04945, A0A0B1ZQ25)
